L-phenylalanine degradation III

Organism: Zea mays B97
Source: MaizeGDB_E2P2_B97 E2P2 pathway table (computationally predicted pathway/genome database)

Reaction steps:
1. L-phenylalanine + pyruvate <=> 3-phenyl-2-oxopropanoate + L-alanine (EC 2.6.1.58; 2.6.1.58-RXN)
   no enzyme is linked to this step in the database
2. L-phenylalanine + 2-oxoglutarate <=> 3-phenyl-2-oxopropanoate + L-glutamate (EC 2.6.1.1, 2.6.1.57, 2.6.1.27; RXN-10814)
   enzyme: aspartate transaminase, encoded by Zm00018ab095210, Zm00018ab151040, Zm00018ab157420, Zm00018ab183450, Zm00018ab248760, Zm00018ab268940, Zm00018ab360900, Zm00018ab365960
3. 3-phenyl-2-oxopropanoate + H+ => phenylacetaldehyde + CO2 (EC 4.1.1.43; PHENYLPYRUVATE-DECARBOXYLASE-RXN)
   no enzyme is linked to this step in the database
   follows step 1
4. H+ + phenylacetaldehyde + NADH <=> 2-phenylethanol + NAD+ (EC 1.1.1.1; RXN-7700)
   enzyme: alcohol dehydrogenase, encoded by Zm00018ab007170, Zm00018ab007180, Zm00018ab028200, Zm00018ab028220, Zm00018ab028230, Zm00018ab058730, Zm00018ab174260, Zm00018ab192690, Zm00018ab269950

Genes (17): Zm00018ab095210, Zm00018ab151040, Zm00018ab157420, Zm00018ab183450, Zm00018ab248760, Zm00018ab268940, Zm00018ab360900, Zm00018ab365960, Zm00018ab007170, Zm00018ab007180, Zm00018ab028200, Zm00018ab028220, Zm00018ab028230, Zm00018ab058730, Zm00018ab174260, Zm00018ab192690, Zm00018ab269950

Identifier: PWY-5079
Synonyms: Ehrlich pathway
Pathway class: L-phenylalanine Degradation
Evidence in the reference record: computational

Summary (from the reference record of this pathway):
Summary from MetaCyc: While Saccharomyces cerevisiae can utilize only a limited range of carbon sources [PMID 1478472] it can obtain its nitrogen from many different sources, including most amino acids. The most common mechanism for retrieving the nitrogen from amino acids is transamination, using 2-oxoglutarate or other 2-oxo acids as amino acceptors. This process leaves the carbon skeleton of the amino acid intact, in the form of a 2-oxo acid. In a few cases the resulting 2-oxo acid can be directly fed into central metabolism (such as the case of L-alanine and its derived 2-keto acid, pyruvate). In most cases, though, the 2-oxo acids resulting from transamination are not intermediates of central metabolism, and are excreted from the cells after some transformation. An important and common pathway for catabolism of amino acids by yeast is the Ehrlich pathway. In this pathway, following transamination of an amino acid into the corresponding 2-oxo acid, the 2-oxo acid is decarboxylated to an aldehyde. Depending on the redox status of the cells [PMID 12902239], the aldehydes can then be either reduced (by alcohol dehydrogenases) to alcohols, which are called collectively "fusel alcohols", or oxidized by aldehyde dehydrogenases to organic acids (“fusel acids”) [PMID 15933030]. Aromatic amino acids, such as L-phenylalanine, can be used as a nitrogen source, but not as a carbon source. Following the transamination of L-phenylalanine to 2-oxo-3-phenylpropanoate, the 2-oxo acid is converted to phenylacetaldehyde and eventually 2-phenylethanol, which is excreted from the cell [PMID 12902239]. The first step is performed by either of two aromatic amino acid transaminases. aromatic amino acid aminotransferase II is the main catabolic enzyme, and accepts 2-oxo-3-phenylpropanoate, pyruvate or 4-hydroxyphenylpyruvate, but not 2-oxoglutarate, as the amino acceptor [PMID 6763508, 9491082]. However, a reaction utilizing 2-oxoglutarate as the amino acceptor has also been demonstrated, and is likely catalyzed by aromatic amino acid aminotransferase I [PMID 6763508, 9491082, 9491083]. Once transaminated, the 2-oxo acid is decarboxylated by either of four decarboxylases, although recent results suggest that the main decarboxylase performing this reaction in vivo is the CPLX-7007 encoded by the gene G-9197, whose expression increased 30-fold when L-phenylalanine replaced ammonia as the culture's nitrogen source [PMID 15933030]. The last step of this pathway can be performed by any of the yeast alcohol dehydrogenases [PMID 12499363].
